Pathway: Riboflavin metabolism - Haemophilus parainfluenzae
KEGG pathway hpr00740
Organism: Haemophilus parainfluenzae (Prokaryotes > Bacteria > other Gammaproteobacteria > Haemophilus)
Projected from a reference pathway through KEGG orthologs, so not all of it need apply to this organism.
Class: Metabolism > Metabolism of cofactors and vitamins

Riboflavin biosynthesis, plants and bacteria, GTP => riboflavin/FMN/FAD (module M00125, complete in this genome):
Step 1: GTP => 2,5-Diamino-6-(5-phospho-D-ribosylamino)pyrimidin-4(3H)-one. GTP + 4 H2O <=> Formate + 2,5-Diamino-6-(5-phospho-D-ribosylamino)pyrimidin-4(3H)-one + 2 Orthophosphate (R00425, EC 3.5.4.25). Catalysed by GTP cyclohydrolase II: PARA_18450.
Step 2: 2,5-Diamino-6-(5-phospho-D-ribosylamino)pyrimidin-4(3H)-one => 5-Amino-6-(5'-phosphoribosylamino)uracil. 2,5-Diamino-6-(5-phospho-D-ribosylamino)pyrimidin-4(3H)-one + H2O <=> 5-Amino-6-(5'-phosphoribosylamino)uracil + Ammonia (R03459, EC 3.5.4.26). Catalysed by diaminohydroxyphosphoribosylaminopyrimidine deaminase / 5-amino-6-(5-phosphoribosylamino)uracil reductase: PARA_19510.
Step 3: 5-Amino-6-(5'-phosphoribosylamino)uracil => 5-Amino-6-(5'-phospho-D-ribitylamino)uracil. 5-Amino-6-(5'-phospho-D-ribitylamino)uracil + NADP+ <=> 5-Amino-6-(5'-phosphoribosylamino)uracil + NADPH + H+ (R03458, EC 1.1.1.193). Catalysed by diaminohydroxyphosphoribosylaminopyrimidine deaminase / 5-amino-6-(5-phosphoribosylamino)uracil reductase: PARA_19510.
Step 4: 5-Amino-6-(5'-phospho-D-ribitylamino)uracil => 5-Amino-6-(1-D-ribitylamino)uracil. 5-Amino-6-(5'-phospho-D-ribitylamino)uracil + H2O <=> 5-Amino-6-(1-D-ribitylamino)uracil + Orthophosphate (R07280, EC 3.1.3.104). Catalysed by FMN hydrolase / 5-amino-6-(5-phospho-D-ribitylamino)uracil phosphatase: PARA_03240.
Step 5: New starting compound: D-Ribulose 5-phosphate => L-3,4-Dihydroxybutan-2-one 4-phosphate. D-Ribulose 5-phosphate <=> L-3,4-Dihydroxybutan-2-one 4-phosphate + Formate (R07281, EC 4.1.99.12). Catalysed by 3,4-dihydroxy 2-butanone 4-phosphate synthase: PARA_04630.
Step 6: 5-Amino-6-(1-D-ribitylamino)uracil + L-3,4-Dihydroxybutan-2-one 4-phosphate => 6,7-Dimethyl-8-(D-ribityl)lumazine. 5-Amino-6-(1-D-ribitylamino)uracil + L-3,4-Dihydroxybutan-2-one 4-phosphate <=> 6,7-Dimethyl-8-(D-ribityl)lumazine + 2 H2O + Orthophosphate (R04457, EC 2.5.1.78). Catalysed by 6,7-dimethyl-8-ribityllumazine synthase: PARA_15570.
Step 7: 6,7-Dimethyl-8-(D-ribityl)lumazine => Riboflavin. 2 6,7-Dimethyl-8-(D-ribityl)lumazine <=> Riboflavin + 5-Amino-6-(1-D-ribitylamino)uracil (R00066, EC 2.5.1.9). Catalysed by riboflavin synthase: PARA_18600.
Step 8: Riboflavin => FMN. ATP + Riboflavin <=> ADP + FMN (R00549, EC 2.7.1.26). Catalysed by riboflavin kinase / FMN adenylyltransferase: PARA_03380.
Step 9: FMN => FAD. ATP + FMN <=> Diphosphate + FAD (R00161, EC 2.7.7.2). Catalysed by riboflavin kinase / FMN adenylyltransferase: PARA_03380.

Further reactions:
  FMN => Riboflavin. FMN + H2O <=> Riboflavin + Orthophosphate (R00548, EC 3.1.3.102, 3.1.3.2). Catalysed by acid phosphatase (class B): PARA_07400; FMN hydrolase / 5-amino-6-(5-phospho-D-ribitylamino)uracil phosphatase: PARA_03240.
  Dimethylallyl diphosphate => Dimethylallyl phosphate. Dimethylallyl diphosphate + H2O <=> Dimethylallyl phosphate + Orthophosphate (R12896, EC 3.6.1.-). Catalysed by ADP-ribose diphosphatase: PARA_13180.
  Prenol => Dimethylallyl phosphate. Prenol + ATP <=> Dimethylallyl phosphate + ADP (R12897, EC 2.7.1.-). Catalysed by hydroxyethylthiazole kinase: PARA_11440.

Modules complete in this genome:
  Riboflavin biosynthesis, plants and bacteria, GTP => riboflavin/FMN/FAD (M00125)
